Organism: Lotus japonicus
Source: MapMan bin assignment (MapMan store resource 543)

Genes assigned to this bin (1):
- lotjagi3g1v0228300

MapMan bin: Amino acid metabolism > amino acid degradation > branched-chain amino acids > branched-chain alpha-keto acid dehydrogenase complex > E1 2-oxoisovalerate dehydrogenase subcomplex > subunit beta
Identifier: 4.6.7.2.1.2
Parent bin: Amino acid metabolism > amino acid degradation > branched-chain amino acids > branched-chain alpha-keto acid dehydrogenase complex > E1 2-oxoisovalerate dehydrogenase subcomplex
